Phosphatidylglycerol biosynthesis in Suipraeoptans intestinalis

Class: Phospholipid metabolism. Proteins placed by automatic annotation (unreviewed entries).

Sub-pathway: phosphatidylglycerol from CDP-diacylglycerol
Step 1 of 2: CDP-diacylglycerol--glycerol-3-phosphate 1-phosphatidyltransferase (EC 2.7.8.5). Genes: pgsA (FYJ34_11295, A0A6N7UTS4)
  a CDP-1,2-diacyl-sn-glycerol + sn-glycerol 3-phosphate = a 1,2-diacyl-sn-glycero-3-phospho-(1'-sn-glycero-3'-phosphate) + CMP + H(+) [RHEA:12593]
